Organism: Rattus norvegicus (translated from human by orthology)

Regulation collected from pathway and interaction resources:
1. A0A8I6G409 activates [this gene product] [HuRI, SIGNOR; PMID 17005264]
2. Prdm14 regulates transcription of [this gene product] [PAZAR, ReMap, DoRothEA confidence B; PMID 20953172]

Target: Lhx2
Identifier: D4A380